Fatty acid beta-oxidation in Affinibrenneria salicis

Class: Lipid metabolism. Proteins placed by automatic annotation (unreviewed entries).

Member: long-chain-acyl-CoA dehydrogenase (EC 1.3.8.8); medium-chain acyl-CoA dehydrogenase (EC 1.3.8.7). Genes: FJU30_00185 (A0A5J5G5Y6)
  a long-chain 2,3-saturated fatty acyl-CoA + oxidized [electron-transfer flavoprotein] + H(+) = a long-chain (2E)-enoyl-CoA + reduced [electron-transfer flavoprotein] [RHEA:17721]
  a medium-chain 2,3-saturated fatty acyl-CoA + oxidized [electron-transfer flavoprotein] + H(+) = a medium-chain (2E)-enoyl-CoA + reduced [electron-transfer flavoprotein] [RHEA:14477]
Member: 3-hydroxyacyl-CoA dehydrogenase (EC 1.1.1.35). Genes: fadJ (FJU30_20055, A0A5J5FVW7), fadB (FJU30_18655, A0A5J5FWL9)
  a (3S)-3-hydroxyacyl-CoA + NAD(+) = a 3-oxoacyl-CoA + NADH + H(+) [RHEA:22432]
